N-glycan degradation in Fusarium pseudoanthophilum

Class: Glycan metabolism. Proteins placed by automatic annotation (unreviewed entries).

Other members. Genes: FPANT_8490 (A0A8H5L0M2)
